Organism: Acetoanaerobium sticklandii DSM 519, genome GCF_000196455.1 (Clostridia); 8 of 9 orthologous groups of one pathway present.

- FolE, GTP cyclohydrolase I (COG0302; EC 3.5.4.16): CLOST_RS08915 (WP_013361974.1, 197 aa)
- NIF3, GTP cyclohydrolase II (COG0327; EC 3.5.4.16): CLOST_RS08875 (WP_013361966.1, 261 aa)
- PhoA, Alkaline phosphatase (COG1785; EC 3.1.3.1): CLOST_RS00425 (WP_013360270.1, 501 aa)
- FolB, Dihydroneopterin aldolase (COG1539; EC 4.1.2.25): CLOST_RS08905 (WP_013361972.1, 123 aa)
- FolK, 7,8-dihydro-6-hydroxymethylpterin-pyrophosphokinase (COG0801; EC 2.7.6.3): CLOST_RS08900 (WP_041487171.1, 162 aa)
- FolP, Dihydropteroate synthase (COG0294; EC 2.5.1.15): CLOST_RS08910 (WP_013361973.1, 266 aa)
- FolC, Folylpolyglutamate synthase/Dihydrofolate synthase (COG0285; EC 6.3.2.12;EC 6.3.2.17): CLOST_RS03380 (WP_013360842.1, 435 aa)
- FolA, Dihydrofolate reductase (COG0262; EC 1.5.1.3): CLOST_RS08300 (WP_013361848.1, 170 aa), CLOST_RS12535 (WP_013362682.1, 166 aa)
Not found in this genome: FolE2 (COG1469)

Pathway or system: Folate biosynthesis.
